Thiamine diphosphate biosynthesis in Caulobacter endophyticus

Class: Cofactor biosynthesis. Proteins placed by automatic annotation (unreviewed entries).

Sub-pathway: thiamine phosphate from 4-amino-2-methyl-5-diphosphomethylpyrimidine and 4-methyl-5-(2-phosphoethyl)-thiazole
Step 1 of 1: thiamine phosphate synthase (EC 2.5.1.3). Genes: thiE (DDF67_06600, A0A2T9K7F5)
  2-(2-carboxy-4-methylthiazol-5-yl)ethyl phosphate + 4-amino-2-methyl-5-(diphosphooxymethyl)pyrimidine + 2 H(+) = thiamine phosphate + CO2 + diphosphate [RHEA:47848]
  2-[(2R,5Z)-2-carboxy-4-methylthiazol-5(2H)-ylidene]ethyl phosphate + 4-amino-2-methyl-5-(diphosphooxymethyl)pyrimidine + 2 H(+) = thiamine phosphate + CO2 + diphosphate [RHEA:47844]
  4-methyl-5-(2-phosphooxyethyl)-thiazole + 4-amino-2-methyl-5-(diphosphooxymethyl)pyrimidine + H(+) = thiamine phosphate + diphosphate [RHEA:22328]

Sub-pathway: thiamine diphosphate from thiamine phosphate
Step 1 of 1: thiamine-phosphate kinase (EC 2.7.4.16). Genes: thiL (DDF67_23735, A0A2T9JEA0)
  thiamine phosphate + ATP = thiamine diphosphate + ADP [RHEA:15913]

Not placed at a step:
Member: phosphomethylpyrimidine synthase (EC 4.1.99.17). Genes: thiC (DDF67_00160, A0A2T9KE51)
  5-amino-1-(5-phospho-beta-D-ribosyl)imidazole + S-adenosyl-L-methionine = 4-amino-2-methyl-5-(phosphooxymethyl)pyrimidine + CO + 5'-deoxyadenosine + formate + L-methionine + 3 H(+) [RHEA:24840]
Member: thiazole synthase (EC 2.8.1.10). Genes: thiG (DDF67_04855, A0A2T9KAL2)
  [ThiS sulfur-carrier protein]-C-terminal-Gly-aminoethanethioate + 2-iminoacetate + 1-deoxy-D-xylulose 5-phosphate = [ThiS sulfur-carrier protein]-C-terminal Gly-Gly + 2-[(2R,5Z)-2-carboxy-4-methylthiazol-5(2H)-ylidene]ethyl phosphate + 2 H2O + H(+) [RHEA:26297]
Other members. Genes: thiD (DDF67_06195, A0A2T9K7G0)
